Organism: Plenodomus lingam JN3. Proteins placed by automatic annotation (unreviewed entries).

Sub-pathway: L-ornithine and urea from L-arginine
Step 1 of 1: arginase (EC 3.5.3.1). Genes: LEMA_P006140.1 (E5AF38)
  L-arginine + H2O = urea + L-ornithine [RHEA:20569]

Pathway: urea cycle (nitrogen metabolism) in Plenodomus lingam JN3.
